A KEGG organism pathway
Organism: Anopheles merus (Eukaryotes > Animals > Insects > Diptera)
The steps and any description are KEGG's general ones. This genome's genes are matched to them by orthology.
Only part of this genome's gene assignments is listed here.

Genes:
- eIF2alpha (121599514): translation initiation factor 2 subunit 1 [K03237]
- eIF2beta (121591525): translation initiation factor 2 subunit 2 [K03238]
- eIF2Balpha (121589510): translation initiation factor eIF-2B subunit alpha [K03239]
- eIF2Bepsilon (121603536): translation initiation factor eIF-2B subunit epsilon [K03240]
- eIF2Bdelta (121593082): translation initiation factor eIF-2B subunit delta [K03680]
- eIF2Bbeta (121593264): translation initiation factor eIF-2B subunit beta [K03754]
- Hsc70-5 (121600329): heat shock 70 kDa protein cognate 5 [K04043]
- 121589245: heat shock protein 60A [K04077; EC 5.6.1.7]
- crc (121595234): uncharacterized protein LOC121595234 isoform X1 [K04374]
- Pp1-87B (121600203): serine/threonine-protein phosphatase alpha-2 isoform isoform X1 [K06269; EC 3.1.3.16]
- flw (121602327): serine/threonine-protein phosphatase PP1-beta catalytic subunit isoform X1 [K06269; EC 3.1.3.16]
- Tor (121596870): serine/threonine-protein kinase mTOR [K07203; EC 2.7.11.1]
- raptor (121596212): regulatory associated protein of mTOR [K07204]
- Lst8 (121596312): target of rapamycin complex subunit LST8 [K08266]
- 121591146: GABA(A) receptor-associated protein [K08341]
- Lon (121598536): ATP-dependent Lon protease [K08675; EC 3.4.21.53]
- 121603543: eukaryotic translation initiation factor 2-alpha kinase 3 [K08860; EC 2.7.11.1]
- Hsc70-3 (121590809): endoplasmic reticulum chaperone BiP [K09490; EC 5.6.1.10]
- 121600022: eukaryotic translation initiation factor 2-alpha kinase 1 [K16194; EC 2.7.11.1]
- Gcn2 (121600438): eukaryotic translation initiation factor 2-alpha kinase 4 [K16196; EC 2.7.11.1]
- Tti1 (121589055): TELO2-interacting protein 1 homolog isoform X1 [K20403]
- 121592518: coiled-coil-helix-coiled-coil-helix domain-containing protein 2-like [K22758]
- Chchd2 (121595933): coiled-coil-helix-coiled-coil-helix domain-containing protein 10, mitochondrial isoform X1 [K22758]

This pathway is Integrated stress response (ISR) signaling pathway - Anopheles merus.
KEGG pathway amer04156
Class: Cellular Processes > Cell growth and death
